Pathway: Inositol phosphate metabolism - Rhizobium binxianense
KEGG pathway rbin00562
Organism: Rhizobium binxianense (Prokaryotes > Bacteria > Alphaproteobacteria > Rhizobium)
Derived from the reference map by orthology, which does not show that the pathway is active here.
Class: Metabolism > Carbohydrate metabolism

## Reactions
1D-myo-Inositol 3-phosphate => myo-Inositol. 1D-myo-Inositol 3-phosphate + H2O <=> myo-Inositol + Orthophosphate (R01187, EC 3.1.3.25). Catalysed by myo-inositol-1(or 4)-monophosphatase: PO860_02490, PO860_16895.
Inositol 1-phosphate => myo-Inositol. Inositol 1-phosphate + H2O <=> myo-Inositol + Orthophosphate (R01185, EC 3.1.3.25). Catalysed by myo-inositol-1(or 4)-monophosphatase: PO860_02490, PO860_16895.
myo-Inositol <=> 2,4,6/3,5-Pentahydroxycyclohexanone. myo-Inositol + NAD+ <=> 2,4,6/3,5-Pentahydroxycyclohexanone + NADH + H+ (R01183, EC 1.1.1.18). Catalysed by myo-inositol 2-dehydrogenase / D-chiro-inositol 1-dehydrogenase: PO860_02230, iolG (PO860_15115).
2,4,6/3,5-Pentahydroxycyclohexanone <=> 3D-3,5/4-Trihydroxycyclohexane-1,2-dione. 2,4,6/3,5-Pentahydroxycyclohexanone <=> 3D-3,5/4-Trihydroxycyclohexane-1,2-dione + H2O (R02782, EC 4.2.1.44). Catalysed by inosose dehydratase: iolE (PO860_02260), iolE (PO860_05095).
3D-3,5/4-Trihydroxycyclohexane-1,2-dione => 5-Deoxy-D-glucuronate. 3D-3,5/4-Trihydroxycyclohexane-1,2-dione + H2O <=> 5-Deoxy-D-glucuronate (R08603, EC 3.7.1.22). Catalysed by 3D-(3,5/4)-trihydroxycyclohexane-1,2-dione acylhydrolase (decyclizing): iolD (PO860_05100).
5-Deoxy-D-glucuronate <=> 2-Deoxy-5-keto-D-gluconic acid (R08503, EC 5.3.1.30). Catalysed by 5-deoxy-glucuronate isomerase: iolB (PO860_05090).
2-Deoxy-5-keto-D-gluconic acid => 2-Deoxy-5-keto-D-gluconic acid 6-phosphate. 2-Deoxy-5-keto-D-gluconic acid + ATP <=> 2-Deoxy-5-keto-D-gluconic acid 6-phosphate + ADP (R05661, EC 2.7.1.92). Catalysed by 5-dehydro-2-deoxygluconokinase: iolC (PO860_05105).
3-Oxopropanoate => Acetyl-CoA. 3-Oxopropanoate + CoA + NAD+ <=> Acetyl-CoA + CO2 + NADH + H+ (R00705, EC 1.2.1.18, 1.2.1.27). Catalysed by malonate-semialdehyde dehydrogenase (acetylating) / methylmalonate-semialdehyde dehydrogenase: PO860_01965.
3-Oxopropanoate => Acetyl-CoA. 3-Oxopropanoate + CoA + NADP+ <=> Acetyl-CoA + CO2 + NADPH + H+ (R00706, EC 1.2.1.18). Catalysed by malonate-semialdehyde dehydrogenase (acetylating) / methylmalonate-semialdehyde dehydrogenase: PO860_01965.
Glycerone phosphate => D-Glyceraldehyde 3-phosphate. D-Glyceraldehyde 3-phosphate <=> Glycerone phosphate (R01015, EC 5.3.1.1). Catalysed by triosephosphate isomerase (TIM): tpiA (PO860_09365).
myo-Inositol 4-phosphate => myo-Inositol. myo-Inositol 4-phosphate + H2O <=> myo-Inositol + Orthophosphate (R01186, EC 3.1.3.25). Catalysed by myo-inositol-1(or 4)-monophosphatase: PO860_02490, PO860_16895.
1D-chiro-Inositol <=> 1-Keto-D-chiro-inositol. 1D-chiro-Inositol + NAD+ <=> 1-Keto-D-chiro-inositol + NADH + H+ (R09951, EC 1.1.1.369). Catalysed by myo-inositol 2-dehydrogenase / D-chiro-inositol 1-dehydrogenase: PO860_02230, iolG.
